A KEGG organism pathway
Organism: Pseudomonas tensinigenes (Prokaryotes > Bacteria > other Gammaproteobacteria > Pseudomonas)
Projected from a reference pathway through KEGG orthologs, so not all of it need apply to this organism.

Genes
* alg8 (HU718_005905): mannuronan synthase [K19290; EC 2.4.1.33]
* HU718_005900: alginate biosynthesis protein Alg44 [K19291; EC 2.4.1.33]
* HU718_005870: MBOAT family protein [K19294]
* HU718_005865: alginate O-acetyltransferase [K19295]
* HU718_005860: alginate O-acetyltransferase AlgF [K19296]
* HU718_005880: alginate O-acetyltransferase [K19293]
* pgaC (HU718_001880): poly-beta-1,6 N-acetyl-D-glucosamine synthase [K11936; EC 2.4.1.-]
* pgaD (HU718_001885): poly-beta-1,6-N-acetyl-D-glucosamine biosynthesis protein PgaD [K11937]
* HU718_002225: serine acetyltransferase [K00640; EC 2.3.1.30]
* cysE (HU718_024975): serine O-acetyltransferase [K00640; EC 2.3.1.30]

This pathway is Exopolysaccharide biosynthesis - Pseudomonas tensinigenes.
KEGG pathway ptz00543
Class: Metabolism > Glycan biosynthesis and metabolism

Extracellular polysaccharides or exopolysaccharides (EPS) are diverse macromolecules synthesized by microorganisms and secreted into the surrounding environment. Major parts of biofilms for bacterial communities are formed by exopolysaccharides, such as colonic acid, alginate, Psl polysaccharide, poly-N-acetyl-glucosamine and vibrio polysaccharide. Other examples of EPSs include amylovoran and stewartan in plant-pathogenic bacteria, as well as industrially used xanthan.
